A KEGG organism pathway
Organism: Natator depressus (flatback sea turtle) (Eukaryotes > Animals > Reptiles > Testudines)
The steps and any description are KEGG's general ones. This genome's genes are matched to them by orthology.
Only part of this genome's gene assignments is listed here.

[Reaction sequence 1 (genes listed for only part of it)]
Step 1: D-Galactose <=> alpha-D-Galactose (R10619, EC 5.1.3.3). Catalysed by aldose 1-epimerase: GALM (141985586).
Step 2: alpha-D-Galactose => alpha-D-Galactose 1-phosphate. ATP + alpha-D-Galactose <=> ADP + alpha-D-Galactose 1-phosphate (R01092, EC 2.7.1.6). Catalysed by galactokinase: GALK1 (141998312).
Step 3: alpha-D-Galactose 1-phosphate + UDP-glucose <=> UDP-alpha-D-galactose + D-Glucose 1-phosphate. Reaction R00955.
Step 4: UDP-alpha-D-galactose <=> UDP-glucose. UDP-glucose <=> UDP-alpha-D-galactose (R00291, EC 5.1.3.2). Catalysed by UDP-glucose 4-epimerase: GALE (141974672).

[Further reactions]
D-Tagatose 6-phosphate <=> D-Tagatose 1,6-bisphosphate. D-Tagatose 6-phosphate + ATP <=> D-Tagatose 1,6-bisphosphate + ADP (R03236, EC 2.7.1.11). Catalysed by 6-phosphofructokinase 1: PFKM (141975407), PFKP (141983272), PFKL (141994096).
D-Tagatose 6-phosphate <=> D-Tagatose 1,6-bisphosphate. CTP + D-Tagatose 6-phosphate <=> CDP + D-Tagatose 1,6-bisphosphate (R03237, EC 2.7.1.11). Catalysed by 6-phosphofructokinase 1: PFKM, PFKP, PFKL.
D-Tagatose 6-phosphate <=> D-Tagatose 1,6-bisphosphate. UTP + D-Tagatose 6-phosphate <=> UDP + D-Tagatose 1,6-bisphosphate (R03238, EC 2.7.1.11). Catalysed by 6-phosphofructokinase 1: PFKM, PFKP, PFKL.
D-Tagatose 6-phosphate <=> D-Tagatose 1,6-bisphosphate. ITP + D-Tagatose 6-phosphate <=> IDP + D-Tagatose 1,6-bisphosphate (R03239, EC 2.7.1.11). Catalysed by 6-phosphofructokinase 1: PFKM, PFKP, PFKL.
UDP-alpha-D-galactose => Lactose. UDP-alpha-D-galactose + D-Glucose <=> UDP + Lactose (R00503, EC 2.4.1.22). Catalysed by beta-1,4-galactosyltransferase 1: B4GALT1 (141987865); beta-1,4-galactosyltransferase 2: B4GALT2 (141992607).
Lactose => alpha-D-Glucose + D-Galactose. Lactose + H2O <=> alpha-D-Glucose + D-Galactose (R01678, EC 3.2.1.108, 3.2.1.23). Catalysed by lactase-phlorizin hydrolase: LCT (141995558); beta-galactosidase: GLB1 (141982913).
alpha-D-Glucose <=> alpha-D-Glucose 6-phosphate. ATP + alpha-D-Glucose <=> ADP + alpha-D-Glucose 6-phosphate (R01786, EC 2.7.1.2). Catalysed by glucokinase: GCK (141978261).
alpha-D-Galactosyl-(1->3)-1D-myo-inositol <=> D-Galactose + myo-Inositol. alpha-D-Galactosyl-(1->3)-1D-myo-inositol + H2O <=> myo-Inositol + D-Galactose (R01194, EC 3.2.1.22). Catalysed by alpha-galactosidase: GLA (141994211).
Raffinose => Sucrose. Raffinose + H2O <=> D-Galactose + Sucrose (R01103, EC 3.2.1.22). Catalysed by alpha-galactosidase: GLA.
Sucrose => D-Glucose + D-Fructose. Sucrose + H2O <=> D-Fructose + D-Glucose (R00801, EC 3.2.1.20). Catalysed by lysosomal alpha-glucosidase: 141994819, GAA (141999043); neutral alpha-glucosidase C: GANC (141989214).
Melibiose => D-Galactose + D-Glucose. Melibiose + H2O <=> D-Galactose + D-Glucose (R01101, EC 3.2.1.22). Catalysed by alpha-galactosidase: GLA.
Stachyose => D-Galactose + Raffinose. Stachyose + H2O <=> Raffinose + D-Galactose (R03634, EC 3.2.1.22). Catalysed by alpha-galactosidase: GLA.
D-Gal alpha 1->6D-Gal alpha 1->6D-Glucose => Melibiose + D-Galactose. D-Gal alpha 1->6D-Gal alpha 1->6D-Glucose + H2O <=> D-Galactose + Melibiose (R05549, EC 3.2.1.22). Catalysed by alpha-galactosidase: GLA.
D-Glucose 1-phosphate <=> UDP-glucose. UTP + D-Glucose 1-phosphate <=> Diphosphate + UDP-glucose (R00289, EC 2.7.7.9). Catalysed by UTP--glucose-1-phosphate uridylyltransferase: UGP2 (141985458).
D-Glucose 1-phosphate <=> alpha-D-Glucose 6-phosphate (R00959, EC 5.4.2.2). Catalysed by phosphoglucomutase: PGM1 (141992468); phosphoglucomutase / phosphopentomutase: PGM2 (141986721).
3-beta-D-Galactosyl-sn-glycerol <=> Glycerol + D-Galactose. 3-beta-D-Galactosyl-sn-glycerol + H2O <=> D-Galactose + Glycerol (R01104, EC 3.2.1.22). Catalysed by alpha-galactosidase: GLA.
Epimelibiose <=> D-Mannose + D-Galactose. Epimelibiose + H2O <=> D-Mannose + D-Galactose (R01329, EC 3.2.1.22). Catalysed by alpha-galactosidase: GLA.
Melibiitol <=> D-Sorbitol + D-Galactose. Melibiitol + H2O <=> D-Sorbitol + D-Galactose (R02926, EC 3.2.1.22). Catalysed by alpha-galactosidase: GLA.

This pathway is Galactose metabolism - Natator depressus (flatback sea turtle).
KEGG pathway nds00052
Class: Metabolism > Carbohydrate metabolism

[Modules complete in this genome]
UDP-Gal biosynthesis, Gal => UDP-Gal (M00554)
